Organism: Haloarcula hispanica N601. Proteins placed by automatic annotation (unreviewed entries).

Sub-pathway: S-adenosyl-L-methionine from L-methionine
Step 1 of 1: methionine adenosyltransferase (EC 2.5.1.6). Genes: mat (HISP_09320, V5TNR2)
  L-methionine + ATP + H2O = S-adenosyl-L-methionine + phosphate + diphosphate [RHEA:21080]

Pathway: S-adenosyl-L-methionine biosynthesis (amino-acid biosynthesis) in Haloarcula hispanica N601.
